Succinyl-CoA degradation in Mycobacterium rhizamassiliense

Class: Ketone metabolism. Proteins placed by automatic annotation (unreviewed entries).

Other members. Genes: MRAB57_995 (A0A2U3NNW5)
